# Styrene degradation - Halorarum halophilum
KEGG pathway halg00643
Organism: Halorarum halophilum (Prokaryotes > Archaea > Methanobacteriota > Halorarum)
Projected from a reference pathway through KEGG orthologs, so not all of it need apply to this organism.
Class: Metabolism > Xenobiotics biodegradation and metabolism

[Reactions]
* Acrylonitrile => Acrylamide. Acrylamide <=> Acrylonitrile + H2O (R05379, EC 4.2.1.84). Catalysed by nitrile hydratase subunit alpha: nthA (HUG10_08440); nitrile hydratase subunit beta: nthB (HUG10_08435).
* Acrylamide => Acrylic acid. Acrylic acid + Ammonia <=> Acrylamide + H2O (R05551, EC 3.5.1.4). Catalysed by amidase: HUG10_18490, HUG10_13980, HUG10_14400.
* 3-Vinylcatechol => 2-Hydroxy-6-oxoocta-2,4,7-trienoate. 3-Vinylcatechol + Oxygen <=> 2-Hydroxy-6-oxoocta-2,4,7-trienoate (R05404, EC 1.13.11.2). Catalysed by catechol 2,3-dioxygenase: HUG10_04865.
* Phenylacetonitrile => 2-Phenylacetamide. Phenylacetonitrile + H2O <=> 2-Phenylacetamide (R07854, EC 4.2.1.84). Catalysed by nitrile hydratase subunit alpha: nthA; nitrile hydratase subunit beta: nthB.
* 2-Phenylacetamide => Phenylacetic acid. 2-Phenylacetamide + H2O <=> Phenylacetic acid + Ammonia (R02540, EC 3.5.1.4). Catalysed by amidase: HUG10_18490, HUG10_13980, HUG10_14400.
